Protoheme biosynthesis in Brevibacillus invocatus

Class: Porphyrin-containing compound metabolism. Proteins placed by automatic annotation (unreviewed entries).

Member: coproporphyrinogen III oxidase (coproporphyrin-forming) (EC 1.3.3.15). Genes: hemY (EDM52_17895, A0A3M8C3A6)
  coproporphyrinogen III + 3 O2 = coproporphyrin III + 3 H2O2 [RHEA:43436]
Member: coproporphyrin ferrochelatase (EC 4.99.1.9). Genes: cpfC (EDM52_17890, A0A3M8C339)
  Fe-coproporphyrin III + 2 H(+) = coproporphyrin III + Fe(2+) [RHEA:49572]
